Organism: Pandoraea terrae. Proteins placed by automatic annotation (unreviewed entries).

Sub-pathway: malonyl-CoA from acetyl-CoA
Step 1 of 1: biotin carboxylase (EC 6.3.4.14). Genes: PTE30175_04617 (A0A5E4YU54)
  N(6)-biotinyl-L-lysyl-[protein] + hydrogencarbonate + ATP = N(6)-carboxybiotinyl-L-lysyl-[protein] + ADP + phosphate + H(+) [RHEA:13501]
Step 1 of 1: acetyl-CoA carboxytransferase (EC 2.1.3.15). Genes: accD (PTE30175_02812, A0A5E4VYT3), accA (PTE30175_05352, A0A5E4ZDT0)
  N(6)-carboxybiotinyl-L-lysyl-[protein] + acetyl-CoA = N(6)-biotinyl-L-lysyl-[protein] + malonyl-CoA [RHEA:54728]

Pathway: malonyl-CoA biosynthesis (lipid metabolism) in Pandoraea terrae.
